A KEGG organism pathway
Organism: Gorilla gorilla gorilla (western lowland gorilla) (Eukaryotes > Animals > Mammals > Primates)
Genes are placed on KEGG's reference pathway by orthology. The organism may not use every step.

[Interactions and regulation (reference wiring, genes placed by orthology)]
EGF group (EGF, PDGFA, PDGFB, PDGFD, PDGFC) activates EGFR/PDGFRA/PDGFRB.
EGFR/PDGFRA/PDGFRB activates GRB2 and PIK3CA group (PIK3CA, PIK3CD, PIK3CB, PIK3R3, PIK3R1, PIK3R2).
GRB2 activates SOS1/SOS2.
SOS1/SOS2 activates HRAS/KRAS/NRAS.
HRAS/KRAS/NRAS activates RAF1 and RALGDS.
HRAS/KRAS/NRAS indirectly activates PLD1/PLD2 and PLCG1.
RAF1 indirectly activates PLD1/PLD2 and CHKB/CHKA.
RAF1 activates MAP2K1/MAP2K2 by phosphorylation.
MAP2K1/MAP2K2 activates MAPK3/MAPK1 by phosphorylation.
MAPK3/MAPK1 inhibits PCYT1A/PCYT1B by phosphorylation.
MAPK3/MAPK1 induces expression of PLA2G4C group (PLA2G4C, PLA2G4E, PLA2G4F, PLA2G4A, PLA2G4D, PLA2G4B, 129529226 [PLA2G4], 129531982 [PLA2G4], 129532042 [PLA2G4], 129534588 [PLA2G4], 134758744 [PLA2G4]).
RALGDS activates MAPK8/MAPK10/MAPK9.
RALGDS indirectly activates PLD1/PLD2 and CHKB/CHKA.
MAPK8/MAPK10/MAPK9 inhibits PCYT1A/PCYT1B by phosphorylation.
MAPK8/MAPK10/MAPK9 induces expression of PLA2G4C group.
PIK3CA group activates Phosphatidylinositol-3,4,5-trisphosphate.
PIK3CA group indirectly activates CHKB/CHKA and PLD1/PLD2.
Phosphatidylinositol-3,4,5-trisphosphate activates PDPK1/101147811 [PDPK1].
PDPK1/101147811 [PDPK1] activates AKT2/AKT3/AKT1.
AKT2/AKT3/AKT1 inhibits TSC1/TSC2 by phosphorylation.
RHEB/129525003 [RHEB] activates MTOR.
MTOR activates RPS6KB1/RPS6KB2 by phosphorylation.
MTOR inhibits EIF4EBP1 by phosphorylation.
SP1 indirectly activates SLC5A7 group (SLC5A7, SLC44A1, SLC44A2, SLC44A5, SLC44A4, SLC44A3, SLC22A1, SLC22A2, SLC22A3, SLC22A4, SLC22A5).
HIF1A indirectly activates CHKB/CHKA.
Phosphatidate activates RAF1, MTOR, PIP5K1A group (PIP5K1A, PIP5K1C, PIP5K1B, 101149662 [PIP5K], 115935026 [PIP5K]) and RAC1/RAC2/RAC3.
RAC1/RAC2/RAC3 indirectly activates WASF1 group (WASF1, WASF2, WASF3, 101139707 [WASF2]).
PIP5K1A group indirectly activates WAS.
JUN/FOS indirectly activates CHKB/CHKA.
SP1 indirectly activates PLD1/PLD2.
SP1 indirectly activates PCYT1A/PCYT1B.
Diacylglycerol activates PRKCA/PRKCB/PRKCG.

[Genes]
PIP5K1A (101132245): phosphatidylinositol 4-phosphate 5-kinase type-1 alpha isoform X1 [K00889; EC 2.7.1.68]
PIP5K1C (101132548): phosphatidylinositol 4-phosphate 5-kinase type-1 gamma isoform X1 [K00889; EC 2.7.1.68]
101149662: LOW QUALITY PROTEIN: putative PIP5K1A and PSMD4-like protein [K00889; EC 2.7.1.68]
PIP5K1B (101150370): phosphatidylinositol 4-phosphate 5-kinase type-1 beta isoform X1 [K00889; EC 2.7.1.68]
115935026: LOW QUALITY PROTEIN: phosphatidylinositol 4-phosphate 5-kinase type-1 alpha-like [K00889; EC 2.7.1.68]
DGKI (101126780): diacylglycerol kinase iota [K00901; EC 2.7.1.107]
DGKH (101129855): diacylglycerol kinase eta isoform X1 [K00901; EC 2.7.1.107]
DGKB (101130885): diacylglycerol kinase beta isoform X1 [K00901; EC 2.7.1.107]
DGKQ (101131195): diacylglycerol kinase theta isoform X1 [K00901; EC 2.7.1.107]
DGKA (101133115): diacylglycerol kinase alpha isoform X4 [K00901; EC 2.7.1.107]
DGKG (101134440): diacylglycerol kinase gamma isoform X2 [K00901; EC 2.7.1.107]
DGKK (101139329): diacylglycerol kinase kappa [K00901; EC 2.7.1.107]
DGKD (101142590): diacylglycerol kinase delta isoform X3 [K00901; EC 2.7.1.107]
DGKZ (101142927): diacylglycerol kinase zeta isoform X12 [K00901; EC 2.7.1.107]
DGKE (101150329): diacylglycerol kinase epsilon [K00901; EC 2.7.1.107]
PIK3CA (101143811): phosphatidylinositol 4,5-bisphosphate 3-kinase catalytic subunit alpha isoform [K00922; EC 2.7.1.153]
PIK3CD (101146434): phosphatidylinositol 4,5-bisphosphate 3-kinase catalytic subunit delta isoform isoform X1 [K00922; EC 2.7.1.153]
PIK3CB (101152123): phosphatidylinositol 4,5-bisphosphate 3-kinase catalytic subunit beta isoform [K00922; EC 2.7.1.153]
PCYT1A (101128567): choline-phosphate cytidylyltransferase [K00968; EC 2.7.7.15]
PCYT1B (101142777): choline-phosphate cytidylyltransferase [K00968; EC 2.7.7.15]
CHPT1 (101151506): cholinephosphotransferase 1 isoform X1 [K00994; EC 2.7.8.2]
PLPP2 (101127981): phospholipid phosphatase 2 isoform X1 [K01080; EC 3.1.3.4, 3.1.3.113, 3.1.3.114, 3.1.3.115]
PLPP3 (101137498): phospholipid phosphatase 3 [K01080; EC 3.1.3.4, 3.1.3.113, 3.1.3.114, 3.1.3.115]
PLPP1 (101146159): phospholipid phosphatase 1 isoform X2 [K01080; EC 3.1.3.4, 3.1.3.113, 3.1.3.114, 3.1.3.115]
PLD1 (101135150): phospholipase D1 isoform X1 [K01115; EC 3.1.4.4]
PLD2 (101135996): phospholipase D2 isoform X1 [K01115; EC 3.1.4.4]
PLCG1 (101135199): 1-phosphatidylinositol 4,5-bisphosphate phosphodiesterase gamma-1 isoform X1 [K01116; EC 3.1.4.11]
PIK3R3 (101129336): phosphatidylinositol 3-kinase regulatory subunit gamma isoform X1 [K02649]
PIK3R1 (101130978): phosphatidylinositol 3-kinase regulatory subunit alpha isoform X2 [K02649]
PIK3R2 (101135298): phosphatidylinositol 3-kinase regulatory subunit beta [K02649]
PRKCA (101124828): protein kinase [K02677; EC 2.7.11.13]
HRAS (101136425): GTPase HRas isoform X1 [K02833]
SOS1 (101130824): son of sevenless homolog 1 isoform X1 [K03099]
SOS2 (101137539): son of sevenless homolog 2 [K03099]
EGF (101153700): pro-epidermal growth factor isoform X1 [K04357]
PDGFA (101132059): platelet-derived growth factor subunit [K04359]
EGFR (101126190): epidermal growth factor receptor isoform X1 [K04361; EC 2.7.10.1]
PDGFRA (101124928): platelet-derived growth factor receptor alpha isoform X2 [K04363; EC 2.7.10.1]
GRB2 (101133976): growth factor receptor-bound protein 2 [K04364]
RAF1 (101136454): RAF proto-oncogene serine/threonine-protein kinase isoform X3 [K04366; EC 2.7.11.1]
MAP2K1 (101132391): dual specificity mitogen-activated protein kinase kinase 1 isoform X1 [K04368; EC 2.7.12.2]
MAP2K2 (101126885): dual specificity mitogen-activated protein kinase kinase 2 [K04369; EC 2.7.12.2]
MAPK3 (101135988): LOW QUALITY PROTEIN: mitogen-activated protein kinase 3 [K04371; EC 2.7.11.24]
MAPK1 (101140164): mitogen-activated protein kinase 1 [K04371; EC 2.7.11.24]
FOS (101127590): proto-oncogene c-Fos [K04379]
RAC1 (101135430): ras-related C3 botulinum toxin substrate 1 [K04392]
MAPK8 (101124033): mitogen-activated protein kinase 8 isoform X2 [K04440; EC 2.7.11.24]
MAPK10 (101133141): mitogen-activated protein kinase 10 isoform X1 [K04440; EC 2.7.11.24]
MAPK9 (101152026): mitogen-activated protein kinase 9 isoform X1 [K04440; EC 2.7.11.24]
JUN (101145729): transcription factor AP-1 [K04448]
AKT2 (101137723): RAC-beta serine/threonine-protein kinase isoform X1 [K04456; EC 2.7.11.1]
AKT3 (101138019): RAC-gamma serine/threonine-protein kinase [K04456; EC 2.7.11.1]
AKT1 (129526696): RAC-alpha serine/threonine-protein kinase [K04456; EC 2.7.11.1]
SP1 (129525695): transcription factor Sp1 isoform X1 [K04684]
RPS6KB1 (101126746): ribosomal protein S6 kinase beta-1 isoform X1 [K04688; EC 2.7.11.1]
RPS6KB2 (101134525): ribosomal protein S6 kinase beta-2 [K04688; EC 2.7.11.1]
PDGFRB (101150577): platelet-derived growth factor receptor beta isoform X1 [K05089; EC 2.7.10.1]
PDGFD (101134877): platelet-derived growth factor [K05450]
PDGFC (101144807): platelet-derived growth factor [K05450]
WAS (101154232): wiskott-Aldrich syndrome protein [K05747]
101139707: LOW QUALITY PROTEIN: wiskott-Aldrich syndrome protein family member 2-like [K05748]
WASF2 (101154359): wiskott-Aldrich syndrome protein family member 2 [K05748]
WASF1 (101131112): wiskott-Aldrich syndrome protein family member 1 isoform X1 [K05753]
WASF3 (101151762): wiskott-Aldrich syndrome protein family member 3 isoform X1 [K06083]
LYPLA1 (101152790): acyl-protein thioesterase 1 isoform X1 [K06128; EC 3.1.1.5]
PDPK1 (101147096): 3-phosphoinositide-dependent protein kinase 1 isoform X1 [K06276; EC 2.7.11.1]
101147811: LOW QUALITY PROTEIN: putative 3-phosphoinositide-dependent protein kinase 2 [K06276; EC 2.7.11.1]
SLC44A1 (101153644): choline transporter-like protein 1 isoform X6 [K06515]
MTOR (101138990): serine/threonine-protein kinase mTOR [K07203; EC 2.7.11.1]
EIF4EBP1 (101145454): eukaryotic translation initiation factor 4E-binding protein 1 [K07205]
TSC1 (101137273): hamartin isoform X2 [K07206]
TSC2 (101137934): tuberin isoform X1 [K07207]
RHEB (101125222): GTP-binding protein Rheb [K07208]
129525003: Ras homolog enriched in brain [K07208]
KRAS (101144039): GTPase KRas isoform X1 [K07827]
NRAS (101146562): GTPase NRas [K07828]
RAC2 (101141534): ras-related C3 botulinum toxin substrate 2 isoform X1 [K07860]
RAC3 (129533953): ras-related C3 botulinum toxin substrate 3 isoform X1 [K07861]
SLC22A1 (101147842): MFS transporter, OCT family, solute carrier family 22 (organic cation transporter), member 1 [K08198]
SLC22A2 (101148444): MFS transporter, OCT family, solute carrier family 22 (organic cation transporter), member 2 [K08199]
SLC22A3 (101149506): MFS transporter, OCT family, solute carrier family 22 (organic cation transporter), member 3 [K08200]
SLC22A4 (101134330): MFS transporter, OCT family, solute carrier family 22 (organic cation transporter), member 4/5/21 [K08202]
SLC22A5 (101136250): MFS transporter, OCT family, solute carrier family 22 (organic cation transporter), member 4/5/21 [K08202]
HIF1A (101136350): hypoxia-inducible factor 1-alpha isoform X1 [K08268]
RALGDS (101144743): ral guanine nucleotide dissociation stimulator isoform X1 [K08732]
CHKB (101142410): choline/ethanolamine kinase isoform X1 [K14156; EC 2.7.1.32, 2.7.1.82]
CHKA (109024848): choline kinase alpha isoform X1 [K14156; EC 2.7.1.32, 2.7.1.82]
SLC5A7 (101132128): solute carrier family 5 (high affinity choline transporter), member 7 [K14387]
SLC44A3 (101133814): solute carrier family 44 (choline transporter-like protein), member 3 [K15282]
SLC44A2 (101137459): solute carrier family 44 (choline transporter-like protein), member 2/4/5 [K15377]
SLC44A5 (101139000): solute carrier family 44 (choline transporter-like protein), member 2/4/5 [K15377]
SLC44A4 (101140385): solute carrier family 44 (choline transporter-like protein), member 2/4/5 [K15377]
PLA2G4C (101126764): cytosolic phospholipase A2 gamma [K16342; EC 3.1.1.4]
PLA2G4E (101137812): cytosolic phospholipase A2 epsilon [K16342; EC 3.1.1.4]
PLA2G4F (101138793): cytosolic phospholipase A2 zeta [K16342; EC 3.1.1.4]
PLA2G4A (101147399): cytosolic phospholipase A2 [K16342; EC 3.1.1.4]
PLA2G4D (109025233): cytosolic phospholipase A2 delta [K16342; EC 3.1.1.4]
PLA2G4B (129527107): LOW QUALITY PROTEIN: cytosolic phospholipase A2 beta [K16342; EC 3.1.1.4]
129529226: cytosolic phospholipase A2 beta isoform X1 [K16342; EC 3.1.1.4]
129531982: cytosolic phospholipase A2 beta-like isoform X1 [K16342; EC 3.1.1.4]
129532042: cytosolic phospholipase A2 beta [K16342; EC 3.1.1.4]
129534588: cytosolic phospholipase A2 beta-like isoform X1 [K16342; EC 3.1.1.4]
134758744: cytosolic phospholipase A2 beta-like [K16342; EC 3.1.1.4]
PDGFB (101138492): platelet-derived growth factor subunit [K17386]
GPCPD1 (101144579): glycerophosphocholine phosphodiesterase GPCPD1 [K18695; EC 3.1.4.2]
PRKCB (101150691): protein kinase [K19662; EC 2.7.11.13]
PRKCG (101139074): protein kinase [K19663; EC 2.7.11.13]

The pathway described above: Choline metabolism in cancer - Gorilla gorilla gorilla (western lowland gorilla)
KEGG pathway ggo05231
Class: Human Diseases > Cancer: overview
